Smoc2
Organism: Rattus norvegicus (translated from human by orthology)
Identifier: F7FPL2

Regulation collected from pathway and interaction resources:
A0A8I5ZYF0 acts on Smoc2 [ICELLNET; PMID 36178190]
A6HQV2 induces transcription of Smoc2 [TFactS; PMID 19095649]